Isopentenyl diphosphate biosynthesis via DXP pathway in Ephemeroptericola cinctiostellae

Class: Isoprenoid biosynthesis. Proteins placed by automatic annotation (unreviewed entries).

Sub-pathway: isopentenyl diphosphate from 1-deoxy-D-xylulose 5-phosphate
Step 1 of 6: 1-deoxy-D-xylulose-5-phosphate reductoisomerase (EC 1.1.1.267). Genes: dxr (DTO96_102020, A0A345DD36)
  2-C-methyl-D-erythritol 4-phosphate + NADP(+) = 1-deoxy-D-xylulose 5-phosphate + NADPH + H(+) [RHEA:13717]
Step 2 of 6: 2-C-methyl-D-erythritol 4-phosphate cytidylyltransferase (EC 2.7.7.60). Genes: ispD (DTO96_101855, A0A345DCM6)
  2-C-methyl-D-erythritol 4-phosphate + CTP + H(+) = 4-CDP-2-C-methyl-D-erythritol + diphosphate [RHEA:13429]
Step 3 of 6: 4-(cytidine 5'-diphospho)-2-C-methyl-D-erythritol kinase (EC 2.7.1.148). Genes: ispE (DTO96_100191, A0A345D7Z5)
  4-CDP-2-C-methyl-D-erythritol + ATP = 4-CDP-2-C-methyl-D-erythritol 2-phosphate + ADP + H(+) [RHEA:18437]
Step 4 of 6: 2-C-methyl-D-erythritol 2,4-cyclodiphosphate synthase (EC 4.6.1.12). Genes: ispF (DTO96_101854, A0A345DCM5)
  4-CDP-2-C-methyl-D-erythritol 2-phosphate = 2-C-methyl-D-erythritol 2,4-cyclic diphosphate + CMP [RHEA:23864]
Step 5 of 6: (E)-4-hydroxy-3-methylbut-2-enyl-diphosphate synthase (flavodoxin) (EC 1.17.7.3). Genes: ispG (DTO96_101118, A0A345DAK0)
  (2E)-4-hydroxy-3-methylbut-2-enyl diphosphate + oxidized [flavodoxin] + H2O + 2 H(+) = 2-C-methyl-D-erythritol 2,4-cyclic diphosphate + reduced [flavodoxin] [RHEA:43604]
Step 6 of 6: 4-hydroxy-3-methylbut-2-enyl diphosphate reductase (EC 1.17.7.4). Genes: ispH (DTO96_100023, A0A345D7I8)
  dimethylallyl diphosphate + 2 oxidized [2Fe-2S]-[ferredoxin] + H2O = (2E)-4-hydroxy-3-methylbut-2-enyl diphosphate + 2 reduced [2Fe-2S]-[ferredoxin] + 2 H(+) [RHEA:24825]
  isopentenyl diphosphate + 2 oxidized [2Fe-2S]-[ferredoxin] + H2O = (2E)-4-hydroxy-3-methylbut-2-enyl diphosphate + 2 reduced [2Fe-2S]-[ferredoxin] + 2 H(+) [RHEA:24488]
